Biotin biosynthesis in Fusobacterium equinum

Class: Cofactor biosynthesis. Proteins placed by automatic annotation (unreviewed entries).

Sub-pathway: 7,8-diaminononanoate from 8-amino-7-oxononanoate (SAM route)
Step 1 of 1: adenosylmethionine--8-amino-7-oxononanoate transaminase (EC 2.6.1.62). Genes: bioA (HMPREF3206_00715, A0A133NGU2)
  (8S)-8-amino-7-oxononanoate + S-adenosyl-L-methionine = S-adenosyl-4-methylsulfanyl-2-oxobutanoate + (7R,8S)-7,8-diammoniononanoate [RHEA:16861]

Sub-pathway: biotin from 7,8-diaminononanoate
Step 1 of 2: dethiobiotin synthase (EC 6.3.3.3). Genes: bioD (HMPREF3206_00714, A0A133NGX8)
  (7R,8S)-7,8-diammoniononanoate + CO2 + ATP = (4R,5S)-dethiobiotin + ADP + phosphate + 3 H(+) [RHEA:15805]
  (7R,8S)-8-amino-7-(carboxyamino)nonanoate + ATP = (4R,5S)-dethiobiotin + ADP + phosphate + H(+) [RHEA:63684]
Step 2 of 2: biotin synthase (EC 2.8.1.6). Genes: bioB (HMPREF3206_00713, A0A133NGU3)
  (4R,5S)-dethiobiotin + (sulfur carrier)-SH + 2 reduced [2Fe-2S]-[ferredoxin] + 2 S-adenosyl-L-methionine = (sulfur carrier)-H + biotin + 2 5'-deoxyadenosine + 2 L-methionine + 2 oxidized [2Fe-2S]-[ferredoxin] [RHEA:22060]
